Peptidoglycan biosynthesis in Oceaniradius stylonematis

Class: Cell wall biogenesis. Proteins placed by automatic annotation (unreviewed entries).

Member: D-alanine--D-alanine ligase (EC 6.3.2.4). Genes: ddl (DEM25_014475, A0A3A8A9V8)
  2 D-alanine + ATP = D-alanyl-D-alanine + ADP + phosphate + H(+) [RHEA:11224]
Member: UDP-N-acetylmuramate dehydrogenase (EC 1.3.1.98). Genes: murB (DEM25_014510, A0A3A8A681)
  UDP-N-acetyl-alpha-D-muramate + NADP(+) = UDP-N-acetyl-3-O-(1-carboxyvinyl)-alpha-D-glucosamine + NADPH + H(+) [RHEA:12248]
Member: glutamate racemase (EC 5.1.1.3). Genes: murI (DEM25_001560, A0A3A8AMY9)
  L-glutamate = D-glutamate [RHEA:12813]
Member: UDP-N-acetylmuramoyl-L-alanine--D-glutamate ligase (EC 6.3.2.9). Genes: murD (DEM25_014530, A0A3A8ADR6)
  UDP-N-acetyl-alpha-D-muramoyl-L-alanine + D-glutamate + ATP = UDP-N-acetyl-alpha-D-muramoyl-L-alanyl-D-glutamate + ADP + phosphate + H(+) [RHEA:16429]
Member: UDP-N-acetylglucosamine 1-carboxyvinyltransferase (EC 2.5.1.7). Genes: murA (DEM25_010895, A0A3A8A8U8), murA (DEM25_014635, A0A3A8A903)
  phosphoenolpyruvate + UDP-N-acetyl-alpha-D-glucosamine = UDP-N-acetyl-3-O-(1-carboxyvinyl)-alpha-D-glucosamine + phosphate [RHEA:18681]
Member: UDP-N-acetylmuramate--L-alanine ligase (EC 6.3.2.8). Genes: murC (DEM25_014515, A0A3A8A8Y5)
  UDP-N-acetyl-alpha-D-muramate + L-alanine + ATP = UDP-N-acetyl-alpha-D-muramoyl-L-alanine + ADP + phosphate + H(+) [RHEA:23372]
Member: UDP-N-acetylmuramoyl-L-alanyl-D-glutamate--2,6-diaminopimelate ligase (EC 6.3.2.13). Genes: murE (DEM25_014545, A0A3A8AJ03)
  UDP-N-acetyl-alpha-D-muramoyl-L-alanyl-D-glutamate + meso-2,6-diaminopimelate + ATP = UDP-N-acetyl-alpha-D-muramoyl-L-alanyl-gamma-D-glutamyl-meso-2,6-diaminopimelate + ADP + phosphate + H(+) [RHEA:23676]
Member: peptidoglycan glycosyltransferase (EC 2.4.99.28). Genes: mtgA (DEM25_005665, A0A3A8AAG8), DEM25_002970 (A0A3A8AD70), DEM25_001170 (A0A3A8AFI6), DEM25_010550 (A0A3A8ALS4)
  [GlcNAc-(1->4)-Mur2Ac(oyl-L-Ala-gamma-D-Glu-L-Lys-D-Ala-D-Ala)](n)-di-trans,octa-cis-undecaprenyl diphosphate + beta-D-GlcNAc-(1->4)-Mur2Ac(oyl-L-Ala-gamma-D-Glu-L-Lys-D-Ala-D-Ala)-di-trans,octa-cis-undecaprenyl diphosphate = [GlcNAc-(1->4)-Mur2Ac(oyl-L-Ala-gamma-D-Glu-L-Lys-D-Ala-D-Ala)](n+1)-di-trans,octa-cis-undecaprenyl diphosphate + di-trans,octa-cis-undecaprenyl diphosphate + H(+) [RHEA:23708]
Member: UDP-N-acetylmuramoyl-tripeptide--D-alanyl-D-alanine ligase (EC 6.3.2.10). Genes: murF (DEM25_014540, A0A3A8A695)
  D-alanyl-D-alanine + UDP-N-acetyl-alpha-D-muramoyl-L-alanyl-gamma-D-glutamyl-meso-2,6-diaminopimelate + ATP = UDP-N-acetyl-alpha-D-muramoyl-L-alanyl-gamma-D-glutamyl-meso-2,6-diaminopimeloyl-D-alanyl-D-alanine + ADP + phosphate + H(+) [RHEA:28374]
Member: phospho-N-acetylmuramoyl-pentapeptide-transferase (EC 2.7.8.13). Genes: mraY (DEM25_014535, A0A3A8AJE4)
  UDP-N-acetyl-alpha-D-muramoyl-L-alanyl-gamma-D-glutamyl-meso-2,6-diaminopimeloyl-D-alanyl-D-alanine + di-trans,octa-cis-undecaprenyl phosphate = di-trans,octa-cis-undecaprenyl diphospho-N-acetyl-alpha-D-muramoyl-L-alanyl-D-glutamyl-meso-2,6-diaminopimeloyl-D-alanyl-D-alanine + UMP [RHEA:28386]
Member: undecaprenyldiphospho-muramoylpentapeptide beta-N-acetylglucosaminyltransferase (EC 2.4.1.227). Genes: murG (DEM25_014520, A0A3A8AAU8)
  di-trans,octa-cis-undecaprenyl diphospho-N-acetyl-alpha-D-muramoyl-L-alanyl-D-glutamyl-meso-2,6-diaminopimeloyl-D-alanyl-D-alanine + UDP-N-acetyl-alpha-D-glucosamine = di-trans,octa-cis-undecaprenyl diphospho-[N-acetyl-alpha-D-glucosaminyl-(1->4)]-N-acetyl-alpha-D-muramoyl-L-alanyl-D-glutamyl-meso-2,6-diaminopimeloyl-D-alanyl-D-alanine + UDP + H(+) [RHEA:31227]
Other members. Genes: DEM25_013665 (A0A3A8A708), DEM25_011725 (A0A3A8A7L2), DEM25_003965 (A0A3A8AAT8), DEM25_007410 (A0A3A8ABB3), DEM25_004690 (A0A3A8AC47), DEM25_006815 (A0A3A8ADS0), murJ (DEM25_000910, A0A3A8AE67), DEM25_008045 (A0A3A8AE97), DEM25_000930 (A0A3A8AFF0), DEM25_004695 (A0A3A8AHL2), DEM25_010410 (A0A3A8ALI9), DEM25_005355 (A0A3A8AMY5), DEM25_002440 (A0A3A8ASF5)
